3-deoxy-D-manno-octulosonate biosynthesis in Salipiger marinus

Class: Carbohydrate biosynthesis. Proteins placed by automatic annotation (unreviewed entries).

Sub-pathway: 3-deoxy-D-manno-octulosonate from D-ribulose 5-phosphate
Step 2 of 3: 3-deoxy-8-phosphooctulonate synthase (EC 2.5.1.55). Genes: kdsA (SAMN04487993_101623, A0A1G8QJ85)
  D-arabinose 5-phosphate + phosphoenolpyruvate + H2O = 3-deoxy-alpha-D-manno-2-octulosonate-8-phosphate + phosphate [RHEA:14053]
